One subsystem of AGORA2 Coprobacillus cateniformis D6, a genome-scale metabolic model of Coprobacillus cateniformis D6, version 2.01: 21 reactions and 11 genes.

1. Carbamoyl-Phosphate Synthase (Glutamine-Hydrolysing), EC 6.3.5.5
   2 ATP + L-glutamine + Water + Bicarbonate => 2 ADP + Carbamoyl phosphate + L-glutamate + 2 proton + hydrogenphosphate  (cytosol)
   Genes: (carB [HMPREF0273_RS0111530] or carB [HMPREF0273_RS0111585]) and HMPREF0273_RS0111580
   Rhea 18636; KEGG R00575; MetaNetX MNXR96485

2. aspartate carbamoyltransferase, EC 2.1.3.2
   L-aspartate + Carbamoyl phosphate => N-Carbamoyl-L-aspartate + proton + hydrogenphosphate  (cytosol)
   Genes: HMPREF0273_RS0101740
   Rhea 20016; KEGG R01397; MetaNetX MNXR96080

3. Dihydroorotase, EC 3.5.2.3
   (S)-dihydroorotate + Water <=> N-Carbamoyl-L-aspartate + proton  (cytosol)
   Genes: HMPREF0273_RS0101735
   Rhea 24299; KEGG R01993; MetaNetX MNXR97428

4. CTP Synthase (Glutamine), EC 6.3.4.2
   ATP + L-glutamine + Water + UTP => ADP + CTP + L-glutamate + 2 proton + hydrogenphosphate  (cytosol)
   Genes: HMPREF0273_RS0111360
   Rhea 26429; KEGG R00573; MetaNetX MNXR96945

5. dihydoorotic acid dehydrogenase NAD
   (S)-dihydroorotate + Nicotinamide adenine dinucleotide <=> proton + Nicotinamide adenine dinucleotide - reduced + Orotate  (cytosol)
   Genes: HMPREF0273_RS0101730 or HMPREF0273_RS0101725

6. Orotidine-5-phosphate pyrophosphate phosphoribosyltransferase, EC 2.4.2.10
   Orotate + 5-Phospho-alpha-D-ribose 1-diphosphate => Orotidine 5-phosphate + Diphosphate  (cytosol)
   Genes: pyrE [HMPREF0273_RS0104910]
   MetaNetX MNXR69599

7. Orotidine-5-Phosphate Decarboxylase, EC 4.1.1.23
   proton + Orotidine 5-phosphate => Carbon dioxide + UMP  (cytosol)
   Genes: pyrF [HMPREF0273_RS0104915]
   Rhea 11599; KEGG R00965; MetaNetX MNXR102190

8. Uridine Kinase (ATP:Uridine), EC 2.7.1.213, 2.7.1.48
   ATP + Uridine => ADP + proton + UMP  (cytosol)
   Genes: udk [HMPREF0273_RS0104720]
   KEGG R00964; MetaNetX MNXR105162

9. cytidine kinase (dCTP:Cytidine), EC 2.7.1.48
   Cytidine + dCTP => CMP + dCDP + proton  (cytosol)
   Genes: udk [HMPREF0273_RS0104720] or HMPREF0273_RS0105795
   MetaNetX MNXR73903

10. cytidine kinase (dUTP:Cytidine), EC 2.7.1.48
   Cytidine + dUTP => CMP + dUDP + proton  (cytosol)
   Genes: udk [HMPREF0273_RS0104720] or HMPREF0273_RS0105795
   MetaNetX MNXR73904

11. cytidine kinase (dATP:Cytidine), EC 2.7.1.48
   Cytidine + dATP => CMP + dADP + proton  (cytosol)
   Genes: udk [HMPREF0273_RS0104720] or HMPREF0273_RS0105795
   MetaNetX MNXR59265

12. cytidine kinase (dGTP:Cytidine), EC 2.7.1.48
   Cytidine + dGTP => CMP + dGDP + proton  (cytosol)
   Genes: udk [HMPREF0273_RS0104720] or HMPREF0273_RS0105795
   MetaNetX MNXR73843

13. cytidine kinase (dTTP:Cytidine), EC 2.7.1.48
   Cytidine + dTTP => CMP + dTDP + proton  (cytosol)
   Genes: udk [HMPREF0273_RS0104720] or HMPREF0273_RS0105795
   MetaNetX MNXR73844

14. uridine kinase (GTP:Uridine), EC 2.7.1.48
   GTP + Uridine => GDP + proton + UMP  (cytosol)
   Genes: udk [HMPREF0273_RS0104720]
   KEGG R00968; MetaNetX MNXR105163

15. uridine kinase (ITP:Uridine), EC 2.7.1.48
   ITP(3-) + Uridine => proton + IDP(3-) + UMP  (cytosol)
   Genes: udk [HMPREF0273_RS0104720]
   KEGG R00970; MetaNetX MNXR105164

16. uridine kinase (UTP:Uridine), EC 2.7.1.48
   Uridine + UTP => proton + UDP + UMP  (cytosol)
   Genes: udk [HMPREF0273_RS0104720] or HMPREF0273_RS0105795
   MetaNetX MNXR73712

17. uridine kinase (dCTP:Uridine), EC 2.7.1.48
   dCTP + Uridine => dCDP + proton + UMP  (cytosol)
   Genes: udk [HMPREF0273_RS0104720] or HMPREF0273_RS0105795
   MetaNetX MNXR73895

18. uridine kinase (dUTP:Uridine), EC 2.7.1.48
   dUTP + Uridine => dUDP + proton + UMP  (cytosol)
   Genes: udk [HMPREF0273_RS0104720] or HMPREF0273_RS0105795
   MetaNetX MNXR73896

19. uridine kinase (dATP:Uridine), EC 2.7.1.48
   dATP + Uridine => dADP + proton + UMP  (cytosol)
   Genes: udk [HMPREF0273_RS0104720] or HMPREF0273_RS0105795
   MetaNetX MNXR59266

20. uridine kinase (dGTP:Uridine), EC 2.7.1.48
   dGTP + Uridine => dGDP + proton + UMP  (cytosol)
   Genes: udk [HMPREF0273_RS0104720] or HMPREF0273_RS0105795
   MetaNetX MNXR73814

21. uridine kinase (dTTP:Uridine), EC 2.7.1.48
   dTTP + Uridine => dTDP + proton + UMP  (cytosol)
   Genes: udk [HMPREF0273_RS0104720] or HMPREF0273_RS0105795
   MetaNetX MNXR73845

Subsystem: Pyrimidine synthesis